# Pentose and glucuronate interconversions - Burkholderia territorii
KEGG pathway btei00040
Organism: Burkholderia territorii (Prokaryotes > Bacteria > Betaproteobacteria > Burkholderia)
Derived from the reference map by orthology, which does not show that the pathway is active here.
Class: Metabolism > Carbohydrate metabolism

Reactions
UDP-glucose <=> UDP-glucuronate. UDP-glucose + H2O + 2 NAD+ <=> UDP-glucuronate + 2 NADH + 2 H+ (R00286, EC 1.1.1.22). Catalysed by UDPglucose 6-dehydrogenase: WS51_02580, WS51_15505.
D-Xylulose <=> D-Xylulose 5-phosphate. ATP + D-Xylulose <=> ADP + D-Xylulose 5-phosphate (R01639, EC 2.7.1.17). Catalysed by xylulokinase: WS51_23370, WS51_23450, WS51_28850.
D-Glucose 1-phosphate => UDP-glucose. UTP + D-Glucose 1-phosphate <=> Diphosphate + UDP-glucose (R00289, EC 2.7.7.9). Catalysed by UTP--glucose-1-phosphate uridylyltransferase: WS51_03305, WS51_17430.
D-Fructuronate <=> D-Mannonate. D-Mannonate + NAD+ <=> D-Fructuronate + NADH + H+ (R02454, EC 1.1.1.57). Catalysed by fructuronate reductase: WS51_09205.
D-Mannonate <=> 2-Dehydro-3-deoxy-D-gluconate. D-Mannonate <=> 2-Dehydro-3-deoxy-D-gluconate + H2O (R05606, EC 4.2.1.8). Catalysed by mannonate dehydratase: WS51_09195.
D-Tagaturonate => D-Altronate. D-Altronate + NAD+ <=> D-Tagaturonate + NADH + H+ (R02555, EC 1.1.1.58). Catalysed by tagaturonate reductase: WS51_30165.
L-Gulonate <=> D-Fructuronate. L-Gulonate + NAD+ <=> D-Fructuronate + NADH + H+ (R10848, EC 1.1.1.380). Catalysed by L-gulonate 5-dehydrogenase: WS51_09190.
D-Xylose => D-Xylonolactone. D-Xylose + NAD+ <=> D-Xylonolactone + NADH + H+ (R01429, EC 1.1.1.175). Catalysed by D-xylose 1-dehydrogenase: WS51_13470.
D-Xylonate <=> 2-Dehydro-3-deoxy-D-xylonate. D-Xylonate <=> 2-Dehydro-3-deoxy-D-xylonate + H2O (R02429, EC 4.2.1.82). Catalysed by xylonate dehydratase: WS51_30190.
2,5-Dioxopentanoate => 2-Oxoglutarate. 2,5-Dioxopentanoate + NADP+ + H2O <=> 2-Oxoglutarate + NADPH + H+ (R00264, EC 1.2.1.26). Catalysed by 2,5-dioxopentanoate dehydrogenase: WS51_03995, WS51_09525.
D-Xylose <=> D-Xylulose (R01432, EC 5.3.1.5). Catalysed by xylose isomerase: WS51_28855.
D-Ribulose 5-phosphate <=> D-Xylulose 5-phosphate (R01529, EC 5.1.3.1). Catalysed by ribulose-phosphate 3-epimerase: WS51_13025.
D-Ribulose <=> D-Ribulose 5-phosphate. ATP + D-Ribulose <=> ADP + D-Ribulose 5-phosphate (R01526, EC 2.7.1.16). Catalysed by ribulokinase: WS51_07420.
L-Ribulose <=> L-Ribulose 5-phosphate. ATP + L-Ribulose <=> ADP + L-Ribulose 5-phosphate (R02439, EC 2.7.1.16). Catalysed by ribulokinase: WS51_07420.
D-Arabitol <=> D-Xylulose. D-Arabitol + NAD+ <=> D-Xylulose + NADH + H+ (R05604, EC 1.1.1.11). Catalysed by D-arabinitol 4-dehydrogenase: WS51_23365.
